A KEGG organism pathway
Organism: Brachyistius frenatus (kelp perch) (Eukaryotes > Animals > Fishes > other Teleostei)
Genes are placed on KEGG's reference pathway by orthology. The organism may not use every step.

Reactions:
* Thiamin monophosphate => Thiamine. Thiamin monophosphate + H2O <=> Thiamine + Orthophosphate (R02135, EC 3.1.3.1). Catalysed by alkaline phosphatase: alp3 (138616556), alpi.1 (138622993), alpi.2 (138622994), alpl (138628301).
* Thiamine => Thiamin diphosphate. ATP + Thiamine <=> AMP + Thiamin diphosphate (R00619, EC 2.7.6.2). Catalysed by thiamine pyrophosphokinase: tpk1 (138624965).
* Thiamin diphosphate => Thiamin monophosphate. Thiamin diphosphate + H2O <=> Thiamin monophosphate + Orthophosphate (R00615, EC 3.6.1.15). Catalysed by nucleoside-triphosphatase: ntpcr (138615904).
* Thiamin triphosphate => Thiamin diphosphate. Thiamin triphosphate + H2O <=> Thiamin diphosphate + Orthophosphate (R00618, EC 3.6.1.28). Catalysed by thiamine-triphosphatase: thtpa (138620591).
* Thiamin diphosphate => Thiamin triphosphate. Thiamin diphosphate + ADP <=> Thiamin triphosphate + AMP (R11319, EC 2.7.4.3). Catalysed by adenylate kinase: 138635028.
* [Enzyme]-cysteine + L-Cysteine => [Enzyme]-S-sulfanylcysteine. [Enzyme]-cysteine + L-Cysteine <=> [Enzyme]-S-sulfanylcysteine + L-Alanine (R07460, EC 2.8.1.7). Catalysed by cysteine desulfurase: nfs1 (138628281).

This pathway is Thiamine metabolism - Brachyistius frenatus (kelp perch).
KEGG pathway bfre00730
Class: Metabolism > Metabolism of cofactors and vitamins
